FMN biosynthesis in Paracoccus aurantiacus

Class: Cofactor biosynthesis. Proteins placed by automatic annotation (unreviewed entries).

Sub-pathway: FMN from riboflavin (ATP route)
Step 1 of 1: riboflavin kinase (EC 2.7.1.26); FAD synthase (EC 2.7.7.2). Genes: FQV27_04700 (A0A5C6S9J8)
  riboflavin + ATP = FMN + ADP + H(+) [RHEA:14357]
  FMN + ATP + H(+) = FAD + diphosphate [RHEA:17237]
